L-arabinan degradation in Neolewinella aquimaris

Class: Glycan metabolism. Proteins placed by automatic annotation (unreviewed entries).

Other members. Genes: GGR28_003385 (A0A840E6T1)
